# O-Antigen nucleotide sugar biosynthesis - Acutalibacter muris
KEGG pathway amur00541
Organism: Acutalibacter muris (Prokaryotes > Bacteria > Clostridia > Acutalibacter)
Projected from a reference pathway through KEGG orthologs, so not all of it need apply to this organism.
Class: Metabolism > Glycan biosynthesis and metabolism

dTDP-L-Rha biosynthesis, Glc-1P => dTDP-L-Rha (module M00793, partly present):
(1) D-Glucose 1-phosphate => dTDP-glucose. dTTP + D-Glucose 1-phosphate <=> Diphosphate + dTDP-glucose (R02328, EC 2.7.7.24). Catalysed by glucose-1-phosphate thymidylyltransferase: ADH66_07345.
(2) dTDP-glucose => dTDP-4-oxo-6-deoxy-D-glucose. dTDP-glucose <=> dTDP-4-oxo-6-deoxy-D-glucose + H2O (R06513, EC 4.2.1.46). Catalysed by dTDP-glucose 4,6-dehydratase: ADH66_07360.
(3) dTDP-4-oxo-6-deoxy-D-glucose => dTDP-4-dehydro-beta-L-rhamnose. Reaction R06514. No gene is listed for this step.
(4) dTDP-4-dehydro-beta-L-rhamnose => dTDP-L-rhamnose. Reaction R02777. No gene is listed for this step.

Further reactions:
  GDP-4-dehydro-6-deoxy-D-mannose => GDP-L-fucose. GDP-L-fucose + NADP+ <=> GDP-4-dehydro-6-deoxy-D-mannose + NADPH + H+ (R05692, EC 1.1.1.271). Catalysed by GDP-L-fucose synthase: ADH66_07395.
  UDP-N-acetyl-alpha-D-glucosamine <=> UDP-N-acetyl-D-mannosamine (R00420, EC 5.1.3.14). Catalysed by UDP-N-acetylglucosamine 2-epimerase (non-hydrolysing): ADH66_02225.
  D-Glucose 1-phosphate <=> UDP-glucose. UTP + D-Glucose 1-phosphate <=> Diphosphate + UDP-glucose (R00289, EC 2.7.7.9). Catalysed by UTP--glucose-1-phosphate uridylyltransferase: ADH66_01875.
  N-Acetyl-alpha-D-glucosamine 1-phosphate => UDP-N-acetyl-alpha-D-glucosamine. UTP + N-Acetyl-alpha-D-glucosamine 1-phosphate <=> Diphosphate + UDP-N-acetyl-alpha-D-glucosamine (R00416, EC 2.7.7.23). Catalysed by bifunctional UDP-N-acetylglucosamine pyrophosphorylase / glucosamine-1-phosphate N-acetyltransferase: ADH66_02540.

Other genes on the map:
  ADH66_09350: UDP-glucose 4-epimerase GalE [K01784; EC 5.1.3.2]
  ADH66_01955: mannose-6-phosphate isomerase [K01809; EC 5.3.1.8]
